External stimuli response > virus > tobamovirus multiplication > replication host factor (TOM1)
Triticum dicoccoides, MapMan bin assignment (PLAZA 5.0)

Identifier: 26.11.2.1
Parent bin: External stimuli response > virus > tobamovirus multiplication

Genes assigned to this bin (5):
- LOC119317447 (tobamovirus multiplication protein 3-like)
- TRIDC1BG035960
- TRIDC2AG036010
- TRIDC2BG041480
- TRIDC6BG046870
